4-aminobutanoate degradation in Rhodinocichla rosea

Class: Amino-acid degradation. Proteins placed by automatic annotation (unreviewed entries).

Member: succinate-semialdehyde dehydrogenase (NAD(+)) (EC 1.2.1.24); succinate-semialdehyde dehydrogenase [NAD(P)(+)] (EC 1.2.1.16). Genes: Aldh5a1 (RHOROS_R07020, A0A7K8RLU1)
  succinate semialdehyde + NAD(+) + H2O = succinate + NADH + 2 H(+) [RHEA:13217]
